Organism: Rhodovastum atsumiense G2-11, genome GCF_937425535.1 (Alphaproteobacteria); 7 of 16 orthologous groups of one pathway present.

- RpoA, DNA-directed RNA polymerase, alpha subunit/40 kD subunit (COG0202): NBY65_RS14485 (WP_150040719.1, 339 aa)
- RpoB, DNA-directed RNA polymerase, beta subunit/140 kD subunit (COG0085): NBY65_RS14335 (WP_150040692.1, 1391 aa)
- RpoC, DNA-directed RNA polymerase, beta' subunit/160 kD subunit (COG0086): NBY65_RS14340 (WP_150040693.1, 1393 aa)
- RpoD, DNA-directed RNA polymerase, sigma subunit (sigma70/sigma32) (COG0568): NBY65_RS05010 (WP_150045360.1, 291 aa), NBY65_RS28395 (WP_150043497.1, 658 aa)
- RpoE, DNA-directed RNA polymerase specialized sigma subunit, sigma24 family (COG1595): NBY65_RS13530 (WP_150042036.1, 175 aa), NBY65_RS15785 (WP_239002667.1, 186 aa), NBY65_RS18460 (WP_203330751.1, 198 aa), NBY65_RS20420 (WP_150045076.1, 119 aa), NBY65_RS20740 (WP_250265711.1, 193 aa), NBY65_RS21525 (WP_239002885.1, 211 aa), NBY65_RS22345 (WP_150043663.1, 170 aa), NBY65_RS28775 (WP_150042416.1, 191 aa), NBY65_RS28780 (WP_239002897.1, 165 aa)
- RpoN, DNA-directed RNA polymerase specialized sigma subunit, sigma54 homolog (COG1508): NBY65_RS27785 (WP_150038920.1, 492 aa)
- RpoZ, DNA-directed RNA polymerase, subunit K/omega (COG1758): NBY65_RS28830 (WP_150042407.1, 134 aa)
Not found in this genome: RpoE (COG3343), RpoEps (COG5503), RpoF (COG1460), FliA (COG1191), RPB5 (COG2012), RPB7 (COG1095), RPB9 (COG1594), RPB11 (COG1761), RPC10 (COG1996)

Pathway or system: RNA polymerase.
